Sphingolipid metabolism in Histoplasma capsulatum G186AR

Class: Lipid metabolism. Proteins placed by automatic annotation (unreviewed entries).

Member: sphingolipid 4-desaturase (EC 1.14.19.17). Genes: HCBG_02312 (C0NIQ5)
  an N-acylsphinganine + 2 Fe(II)-[cytochrome b5] + O2 + 2 H(+) = an N-acylsphing-4-enine + 2 Fe(III)-[cytochrome b5] + 2 H2O [RHEA:46544]
Other members. Genes: HCBG_06567 (C0NTT7), HCBG_08514 (C0NZD4)
